Peroxisome - Halichoeres trimaculatus (threespot wrasse)
KEGG pathway htc04146
Organism: Halichoeres trimaculatus (threespot wrasse) (Eukaryotes > Animals > Fishes > other Teleostei)
Genes are placed on KEGG's reference pathway by orthology. The organism may not use every step.
Only part of this genome's gene assignments is listed here.
Class: Cellular Processes > Transport and catabolism

Interactions and regulation (reference wiring, genes placed by orthology)
* Key: -> activation, -| inhibition, => induced expression, =| repressed expression, --- binding, -+- dissociation, ..> indirect effect, -/- lost interaction, ... state change.
* pex1 is linked to pex6 (relation type not given)
* pex6 is linked to pex26 (relation type not given)
* pex7 is linked to pex5la/pex5/pex5lb (relation type not given)
* pex5la/pex5/pex5lb is linked to pex14 (relation type not given)
* pex13 is linked to pex14 (relation type not given)

Genes
* 141788228: isocitrate dehydrogenase [K00031; EC 1.1.1.42]
* idh2 (141796833): isocitrate dehydrogenase [K00031; EC 1.1.1.42]
* idh1 (141808251): isocitrate dehydrogenase [K00031; EC 1.1.1.42]
* xdh (141786064): xanthine dehydrogenase/oxidase [K00106; EC 1.17.1.4, 1.17.3.2]
* acox1 (141803278): acyl-CoA oxidase [K00232; EC 1.3.3.6]
* 141805751: acyl-CoA oxidase [K00232; EC 1.3.3.6]
* acox3 (141811169): acyl-CoA oxidase [K00232; EC 1.3.3.6]
* ddo (141806317): D-aspartate oxidase [K00272; EC 1.4.3.1]
* 141789865: D-amino-acid oxidase [K00273; EC 1.4.3.3]
* pipox (141798025): sarcosine oxidase / L-pipecolate oxidase [K00306; EC 1.5.3.1, 1.5.3.7]
* phyh (141810601): phytanoyl-CoA hydroxylase [K00477; EC 1.14.11.18]
* crata (141805685): carnitine O-acetyltransferase [K00624; EC 2.3.1.7]
* gnpat2 (141801784): glyceronephosphate O-acyltransferase [K00649; EC 2.3.1.42]
* gnpat (141801917): glyceronephosphate O-acyltransferase [K00649; EC 2.3.1.42]
* agps (141808737): alkyldihydroxyacetonephosphate synthase [K00803; EC 2.5.1.26]
* agxta (141789340): alanine-glyoxylate transaminase / serine-glyoxylate transaminase / serine-pyruvate transaminase [K00830; EC 2.6.1.44, 2.6.1.45, 2.6.1.51]
* agxtb (141804799): alanine-glyoxylate transaminase / serine-glyoxylate transaminase / serine-pyruvate transaminase [K00830; EC 2.6.1.44, 2.6.1.45, 2.6.1.51]
* mvk (141790848): mevalonate kinase [K00869; EC 2.7.1.36]
* mlycd (141796503): malonyl-CoA decarboxylase [K01578; EC 4.1.1.9]
* hmgcll1 (141794792): hydroxymethylglutaryl-CoA lyase [K01640; EC 4.1.3.4]
* hmgcl (141806536): hydroxymethylglutaryl-CoA lyase [K01640; EC 4.1.3.4]
* amacr (141805037): alpha-methylacyl-CoA racemase [K01796; EC 5.1.99.4]
* acsl5 (141784941): long-chain-fatty-acid---CoA ligase [K01897; EC 6.2.1.3]
* acsl1a (141785056): long-chain-fatty-acid---CoA ligase [K01897; EC 6.2.1.3]
* acsl2 (141790465): long-chain-fatty-acid---CoA ligase [K01897; EC 6.2.1.3]
* acsl6 (141791430): long-chain-fatty-acid---CoA ligase [K01897; EC 6.2.1.3]
* acsl4a (141793272): long-chain-fatty-acid---CoA ligase [K01897; EC 6.2.1.3]
* 141793615: long-chain-fatty-acid---CoA ligase [K01897; EC 6.2.1.3]
* acsl3a (141797910): long-chain-fatty-acid---CoA ligase [K01897; EC 6.2.1.3]
* acsl3b (141804568): long-chain-fatty-acid---CoA ligase [K01897; EC 6.2.1.3]
* nudt13 (141785343): NAD+ diphosphatase [K03426; EC 3.6.1.22]
* nudt12 (141790641): NAD+ diphosphatase [K03426; EC 3.6.1.22]
* cat (141796569): catalase [K03781; EC 1.11.1.6]
* sod2 (141802379): superoxide dismutase, Fe-Mn family [K04564; EC 1.15.1.1]
* sod1 (141792090): superoxide dismutase, Cu-Zn family [K04565; EC 1.15.1.1]
* abcd1 (141799058): ATP-binding cassette, subfamily D (ALD), member 1 [K05675; EC 7.6.2.4]
* abcd2 (141810859): ATP-binding cassette, subfamily D (ALD), member 2 [K05676; EC 7.6.2.4]
* abcd4 (141801762): ATP-binding cassette, subfamily D (ALD), member 4 [K05678; EC 7.6.2.8]
* crot (141800175): carnitine O-octanoyltransferase [K05940; EC 2.3.1.137]
* pex2 (141807309): peroxin-2 [K06664; EC 2.3.2.27, 2.3.2.36]
* acaa1 (141809333): acetyl-CoA acyltransferase 1 [K07513; EC 2.3.1.16]
* ehhadh (141807903): enoyl-CoA hydratase / 3-hydroxyacyl-CoA dehydrogenase / 3,2-trans-enoyl-CoA isomerase [K07514; EC 4.2.1.17, 1.1.1.35, 5.3.3.8]
* pecr (141804520): peroxisomal trans-2-enoyl-CoA reductase [K07753; EC 1.3.1.38]
* ephx2 (141785848): soluble epoxide hydrolase / lipid-phosphate phosphatase [K08726; EC 3.3.2.10, 3.1.3.76]
* 141796360: long-chain fatty acid transport protein 2-like [K08746; EC 6.2.1.-, 6.2.1.3]
* scp2a (141804323): sterol carrier protein 2 [K08764; EC 2.3.1.176]
* dhrs4 (141811027): dehydrogenase/reductase SDR family member 4 [K11147; EC 1.1.-.-]
* prdx5 (141792286): peroxiredoxin 5 [K11187; EC 1.11.1.24]
* hao2 (141807931): (S)-2-hydroxy-acid oxidase [K11517; EC 1.1.3.15]
* hao1 (141809389): (S)-2-hydroxy-acid oxidase [K11517; EC 1.1.3.15]
* hacl1 (141800901): 2-hydroxyacyl-CoA lyase [K12261; EC 4.1.2.63]
* hsd17b4 (141790919): (3R)-3-hydroxyacyl-CoA dehydrogenase / 3a,7a,12a-trihydroxy-5b-cholest-24-enoyl-CoA hydratase / enoyl-CoA hydratase 2 [K12405; EC 1.1.1.-, 4.2.1.107, 4.2.1.119]
* decr2 (141785247): 2,4-dienoyl-CoA reductase [(3E)-enoyl-CoA-producing], peroxisomal [K13237; EC 1.3.1.124]
* pmvk (141800439): phosphomevalonate kinase [K13273; EC 2.7.4.2]
* prdx2 (141784088): peroxiredoxin 1 [K13279; EC 1.11.1.24]
* prdx1 (141804731): peroxiredoxin 1 [K13279; EC 1.11.1.24]
* 141800793: glutathione S-transferase kappa 1 [K13299; EC 2.5.1.18]
* pex3 (141801515): peroxin-3 [K13336]
* pex19 (141803805): peroxin-19 [K13337]
* pex1 (141803407): peroxin-1 [K13338; EC 3.6.4.-]
* pex6 (141809764): peroxin-6 [K13339; EC 3.6.4.-]
* pex26 (141810603): peroxin-26 [K13340]
* pex7 (141801874): peroxin-7 [K13341]
* pex5la (141788624): peroxin-5 [K13342]
* pex5 (141801205): peroxin-5 [K13342]
* pex5lb (141803834): peroxin-5 [K13342]
* pex14 (141799965): peroxin-14 [K13343]
* pex13 (141795033): peroxin-13 [K13344]
* pex12 (141809005): peroxin-12 [K13345]
* pex10 (141799207): peroxin-10 [K13346; EC 2.3.2.27]
* mpv17 (141801908): mitochondrial inner membrane protein Mpv17 [K13348]
* mpv17l (141809862): mpv17-like protein [K13349]
* pxmp4 (141793332): peroxisomal membrane protein 4 [K13350]
* pex11a (141796619): peroxin-11A [K13351]
* pex11b (141803126): peroxin-11B [K13352]
* pex11g (141789129): peroxin-11C [K13353]
* slc25a17l (141809350): solute carrier family 25 (peroxisomal adenine nucleotide transporter), member 17 [K13354]
* slc25a17 (141809721): solute carrier family 25 (peroxisomal adenine nucleotide transporter), member 17 [K13354]
* nudt19 (141787374): acyl-coenzyme A diphosphatase NUDT19, mitochondrial [K13355; EC 3.6.1.77]
* far1 (141796289): alcohol-forming fatty acyl-CoA reductase [K13356; EC 1.2.1.84]
* 141810708: alcohol-forming fatty acyl-CoA reductase [K13356; EC 1.2.1.84]
* nudt7 (141796075): peroxisomal coenzyme A diphosphatase NUDT7 [K17879; EC 3.6.1.77]
